S-adenosylmethioninamine biosynthesis in Lusitaniella coriacea LEGE 07157

Class: Amine and polyamine biosynthesis. Proteins placed by automatic annotation (unreviewed entries).

Sub-pathway: S-adenosylmethioninamine from S-adenosyl-L-methionine
Step 1 of 1: adenosylmethionine decarboxylase (EC 4.1.1.50). Genes: speD (IQ249_02890, A0A8J7B7Z2)
  S-adenosyl-L-methionine + H(+) = S-adenosyl 3-(methylsulfanyl)propylamine + CO2 [RHEA:15981]
